EMBL GEMs Mycobacterium parafortuitum CCUG 20999: Valine, leucine and isoleucine degradation
Organism: Mycobacterium parafortuitum CCUG 20999
5 reactions and 4 genes.
The model file names no subsystems; reactions are grouped by the subsystem or pathway that their identifiers have in BiGG, VMH, KEGG or MetaCyc, so a group may be only a fragment of its pathway.

- H2O + 2-Methylprop-2-enoyl-CoA -> (S)-3-Hydroxyisobutyryl-CoA in the cytosol. 3-hydroxyacyl-CoA dehydratase (3-hydroxyisobutyryl-CoA) (mitochondria) (EC 4.2.1.17), no gene assigned.
- H2O + Trans-2-Methylbut-2-enoyl-CoA <-> (S)-3-Hydroxy-2-methylbutyryl-CoA in the cytosol. 2 Methylprop 2 enoyl CoA  2 Methylbut 2 enoyl CoA (EC 4.2.1.17), encoded by WP_083141903.1 or WP_083143427.1.
- Nicotinamide adenine dinucleotide + (S)-3-Hydroxy-2-methylbutyryl-CoA <-> H+ + Nicotinamide adenine dinucleotide - reduced + 2-Methyl-3-acetoacetyl-CoA in the cytosol. 3 hydroxyacyl CoA dehydrogenase  2 Methylacetoacetyl CoA (EC 1.1.1.35), no gene assigned.
- Coenzyme A + 2-Methyl-3-acetoacetyl-CoA -> Acetyl-CoA + Propanoyl-CoA in the cytosol. 2-Methylacetyl-CoA thiolase (EC 2.3.1.9), encoded by WP_083143265.1 or WP_083145556.1.
- (S)-3-Methyl-2-oxopentanoate + Coenzyme A + Nicotinamide adenine dinucleotide -> CO2 + Nicotinamide adenine dinucleotide - reduced + 2-Methylbutanoyl-CoA in the cytosol. 2-oxoisovalerate dehydrogenase (acylating; 3-methyl-2-oxopentanoate) (EC 1.2.1.25), no gene assigned.